Phosphatidylethanolamine biosynthesis in Pseudoduganella dura

Class: Phospholipid metabolism. Proteins placed by automatic annotation (unreviewed entries).

Sub-pathway: phosphatidylethanolamine from CDP-diacylglycerol
Step 2 of 2: phosphatidylserine decarboxylase (EC 4.1.1.65). Genes: psd (GJV26_01340, A0A6I3XAR2)
  a 1,2-diacyl-sn-glycero-3-phospho-L-serine + H(+) = a 1,2-diacyl-sn-glycero-3-phosphoethanolamine + CO2 [RHEA:20828]
